# Virion - Lassa virus and SFTS virus - Neodiprion pinetum (white pine sawfly)
KEGG pathway npt03273
Organism: Neodiprion pinetum (white pine sawfly) (Eukaryotes > Animals > Insects > Hymenoptera)
Derived from the reference map by orthology, which does not show that the pathway is active here.
Class: Genetic Information Processing > Information processing in viruses

[Genes]
Lamp1 (124212010): lysosome-associated membrane glycoprotein 1 [K06528]
zip (124212124): myosin heavy chain, non-muscle isoform X1 [K10352]
